Dafachronic acid biosynthesis in Naegleria fowleri

Class: Steroid hormone biosynthesis. Proteins placed by automatic annotation (unreviewed entries).

Member: cholesterol 7-desaturase (EC 1.14.19.21). Genes: FDP41_003191 (A0A6A5BY44), FDP41_008017 (A0A6A5CAS2)
  cholesterol + NADPH + O2 + H(+) = 7-dehydrocholesterol + NADP(+) + 2 H2O [RHEA:45024]
  cholesterol + NADH + O2 + H(+) = 7-dehydrocholesterol + NAD(+) + 2 H2O [RHEA:51644]
